Slc6a19
Organism: Mus musculus (translated from human by orthology)
Identifier: Q9D687
Protein name: Sodium-dependent neutral amino acid transporter B(0)AT1

Regulation collected from pathway and interaction resources:
- Ace2 (Angiotensin-converting enzyme 2) acts on Slc6a19 [BioGRID, CellTalkDB, HINT, IntAct; PMID 36057605, 32132184, 33737693, 34189428, 34433803, 37684251, 888800000006]
- Hif1a (Hypoxia-inducible factor 1-alpha) regulates transcription of Slc6a19 [HTRIdb; PMID 19828020]
- Hnf4a (Hepatocyte nuclear factor 4-alpha) induces transcription of Slc6a19 [ARACNe-GTEx, ExTRI, NTNU.Curated, PAZAR, DoRothEA confidence D; PMID 24121511]
- Sox9 (Transcription factor SOX-9) represses transcription of Slc6a19 [ExTRI, NTNU.Curated; PMID 24121511]
- Transcription factors without a cited paper, each regulates transcription of Slc6a19: E2f1 [PAZAR, RegNetwork, TRED, DoRothEA confidence A]